EMBL GEMs Mycoplasma alligatoris A21JP2: Methylglyoxal Metabolism
Organism: Mycoplasma alligatoris A21JP2
4 reactions and 1 gene.
The model file names no subsystems; reactions are grouped by the subsystem or pathway that their identifiers have in BiGG, VMH, KEGG or MetaCyc, so a group may be only a fragment of its pathway.

1. Lacaldehyde reductase (R-propane-1,2-diol forming) (LCARR), EC 1.1.1.77
   H+ + D-Lactaldehyde + NADH <=> (R)-Propane-1,2-diol + NAD+  (cytosol)
   Genes: WP_005683725.1

2. Methylglyoxal synthase (MGSA), EC 4.2.3.3
   Dihydroxyacetone phosphate => Methylglyoxal + Phosphate  (cytosol)
   Genes: none (spontaneous)

3. Aldose reductase (methylglyoxal) (ALR2), EC 1.1.1.-
   H+ + Methylglyoxal + NADPH => Acetol + NADP+  (cytosol)

4. L-Lactaldehyde:NADP+ 1-oxidoreductase (LALDO3), EC 1.2.1.49
   H+ + Methylglyoxal + NADPH => L-Lactaldehyde + NADP+  (cytosol)